Polyprenyl Metabolism in Sphingomonas sanxanigenens DSM 19645 NX02
Subsystem of EMBL GEMs Sphingomonas sanxanigenens DSM 19645 NX02, a genome-scale metabolic model of Sphingomonas sanxanigenens DSM 19645 NX02. It holds 3 reactions and 2 genes.
The model file names no subsystems; reactions are grouped by the subsystem or pathway that their identifiers have in BiGG, VMH, KEGG or MetaCyc, so a group may be only a fragment of its pathway.

1. Decaprenyl synthase (DPPS), EC 2.5.1.91
   Farnesyl diphosphate + 7 Isopentenyl diphosphate → 7 Diphosphate + All trans Decaprenyl diphosphate  (cytosol)
   Genes: WP_025292763.1

2. Undecaprenyl-diphosphate synthase (UDPDPS)
   Isopentenyl diphosphate + All trans Decaprenyl diphosphate → Diphosphate + Undecaprenyl diphosphate  (cytosol)
   Genes: WP_025292763.1

3. 2C-methyl-D-erythritol 2,4 cyclodiphosphate dehydratase (MECDPDH)
   2-C-methyl-D-erythritol 2,4-cyclodiphosphate + H+ → 1-hydroxy-2-methyl-2-(E)-butenyl 4-diphosphate + H2O  (cytosol)
   Genes: WP_025295454.1